EMBL GEMs Chromobacterium violaceum ATCC 12472: Starch and sucrose metabolism
Organism: Chromobacterium violaceum ATCC 12472
3 reactions.
The model file names no subsystems; reactions are grouped by the subsystem or pathway that their identifiers have in BiGG, VMH, KEGG or MetaCyc, so a group may be only a fragment of its pathway.

- ATP + H2O + Cellobiose -> ADP + D-Glucose 6-phosphate + D-Glucose + H+ in the cytosol. Beta-glucoside kinase, no gene assigned.
- H2O + Maltose 6'-phosphate -> D-Glucose 6-phosphate + D-Glucose in the cytosol. Maltose 6  phosphate glucosidase (EC 3.2.1.122), no gene assigned.
- H2O + Maltose -> 2 D-Glucose in the cytosol. Alpha glucosidase (EC 3.2.1.20), no gene assigned.